# Lipid metabolism > sphingolipid biosynthesis

Organism: Capsicum annuum
Source: MapMan bin assignment (PLAZA 5.0)

Lipid metabolism > sphingolipid biosynthesis > serine C-palmitoyltransferase complex (6):
CAN.G2.17, CAN.G27.68, CAN.G358.121, CAN.G637.14, CAN.G65.80, CAN.G9.7

Lipid metabolism > sphingolipid biosynthesis > delta-8 sphingolipid desaturase (SLD) (5):
- CAN.G602.5
- CAN.G91.3
- CAN.G626.2
- CAN.G91.5
- CAN.G517.12

Lipid metabolism > sphingolipid biosynthesis > sphingolipid fatty acid 2-hydroxylase (FAH) (2):
- CAN.G1002.5
- CAN.G79.15

Lipid metabolism > sphingolipid biosynthesis > ceramide glucosyltransferase (GCS) (2):
CAN.G1241.30, CAN.G3537.1

Lipid metabolism > sphingolipid biosynthesis > ceramide kinase (1):
CAN.G610.10

Lipid metabolism > sphingolipid biosynthesis > glycosylinositol phosphorylceramide (GIPC) biosynthesis (8):
CAN.G135.48, CAN.G1465.5, CAN.G1609.2, CAN.G1891.11, CAN.G224.3, CAN.G351.17, CAN.G502.9, CAN.G978.6

Lipid metabolism > sphingolipid biosynthesis > serine C-palmitoyltransferase regulator (ORM) (3):
- CAN.G1415.15
- CAN.G390.12
- CAN.G567.70

Lipid metabolism > sphingolipid biosynthesis > ketosphinganine reductase (TSC10) (1):
- CAN.G851.10

Lipid metabolism > sphingolipid biosynthesis > sphingobase hydroxylase (SBH) (4):
CAN.G1100.2, CAN.G38.14, CAN.G564.10, CAN.G58.34

Lipid metabolism > sphingolipid biosynthesis > delta-4 sphingolipid desaturase (DSD) (1):
CAN.G413.22

Lipid metabolism > sphingolipid biosynthesis > ceramide synthase (LOH) (6):
CAN.G1305.2, CAN.G982.27, CAN.G352.37, CAN.G184.16, CAN.G1041.12, CAN.G667.3

Lipid metabolism > sphingolipid biosynthesis > sphingosine transfer protein (2):
CAN.G1205.2, CAN.G660.44

Lipid metabolism > sphingolipid biosynthesis > sphingoid long-chain base kinase (1):
CAN.G1045.17

Lipid metabolism > sphingolipid biosynthesis > sphingoid long-chain base phosphate phosphatase (1):
- CAN.G8.1

Identifier: 5.4
Parent bin: Lipid metabolism
Child terms with annotated genes: Lipid metabolism > sphingolipid biosynthesis > serine C-palmitoyltransferase complex (6); Lipid metabolism > sphingolipid biosynthesis > delta-8 sphingolipid desaturase (SLD) (5); Lipid metabolism > sphingolipid biosynthesis > sphingolipid fatty acid 2-hydroxylase (FAH) (2); Lipid metabolism > sphingolipid biosynthesis > ceramide glucosyltransferase (GCS) (2); Lipid metabolism > sphingolipid biosynthesis > ceramide kinase (1); Lipid metabolism > sphingolipid biosynthesis > glycosylinositol phosphorylceramide (GIPC) biosynthesis (8); Lipid metabolism > sphingolipid biosynthesis > serine C-palmitoyltransferase regulator (ORM) (3); Lipid metabolism > sphingolipid biosynthesis > ketosphinganine reductase (TSC10) (1); Lipid metabolism > sphingolipid biosynthesis > sphingobase hydroxylase (SBH) (4); Lipid metabolism > sphingolipid biosynthesis > delta-4 sphingolipid desaturase (DSD) (1); Lipid metabolism > sphingolipid biosynthesis > ceramide synthase (LOH) (6); Lipid metabolism > sphingolipid biosynthesis > sphingosine transfer protein (2); Lipid metabolism > sphingolipid biosynthesis > sphingoid long-chain base kinase (1); Lipid metabolism > sphingolipid biosynthesis > sphingoid long-chain base phosphate phosphatase (1)
